Organism: Mesoplasma florum W37, genome GCF_000479355.1 (Mycoplasmota); 3 of 5 orthologous groups of one pathway present.

- DeoD, Purine-nucleoside phosphorylase (COG0813; EC 2.4.2.1): MFLW37_RS03700 (WP_011183561.1, 235 aa)
  (1) a purine D-ribonucleoside + phosphate = a purine nucleobase + alpha-D-ribose 1-phosphate. (2) a purine 2'-deoxy-D-ribonucleoside + phosphate = a purine nucleobase + 2-deoxy-alpha-D-ribose 1-phosphate
- Apt, Adenine/guanine phosphoribosyltransferases (COG0503; EC 2.4.2.7): MFLW37_RS01475 (WP_011183173.1, 170 aa)
  AMP + diphosphate = 5-phospho-alpha-D-ribose 1-diphosphate + adenine
- HptA, Hypoxanthine-guanine phosphoribosyltransferase (COG0634; EC 2.4.2.8): MFLW37_RS02530 (WP_011183361.1, 189 aa)
  IMP + diphosphate = hypoxanthine + 5-phospho-alpha-D-ribose 1-diphosphate
Not found in this genome: XapA (COG0005), Hpt1 (COG2236)

Pathway or system: Purine salvage.
